DNA replication - Pyramidobacter sp. YE332
KEGG pathway pyy03030
Organism: Pyramidobacter sp. YE332 (Prokaryotes > Bacteria > Synergistota > Pyramidobacter)
Derived from the reference map by orthology, which does not show that the pathway is active here.
Class: Genetic Information Processing > Replication and repair

A complex network of interacting proteins and enzymes is required for DNA replication. Generally, DNA replication follows a multistep enzymatic pathway. At the DNA replication fork, a DNA helicase (DnaB or MCM complex) precedes the DNA synthetic machinery and unwinds the duplex parental DNA in cooperation with the SSB or RPA. On the leading strand, replication occurs continuously in a 5 to 3 direction, whereas on the lagging strand, DNA replication occurs discontinuously by synthesis and joining of short Okazaki fragments. In prokaryotes, the leading strand replication apparatus consists of a DNA polymerase (pol III core), a sliding clamp (beta), and a clamp loader (gamma delta complex). The DNA primase (DnaG) is needed to form RNA primers. Normally, during replication of the lagging-strand DNA template, an RNA primer is removed either by an RNase H or by the 5 to 3 exonuclease activity of DNA pol I, and the DNA ligase joins the Okazaki fragments. In eukaryotes, three DNA polymerases (alpha, delta, and epsilon) have been identified. DNA primase forms a permanent complex with DNA polymerase alpha. PCNA and RFC function as a clamp and a clamp loader. FEN 1 and RNase H1 remove the RNA from the Okazaki fragments and DNA ligase I joins the DNA.

Genes
- RAH42_05085: 3'-5' exonuclease [K02342; EC 2.7.7.7]
- RAH42_06850: 3'-5' exonuclease [K02342; EC 2.7.7.7]
- dnaE (RAH42_08405): DNA polymerase III subunit alpha [K02337; EC 2.7.7.7]
- dnaX (RAH42_08410): DNA polymerase III subunit gamma/tau [K02343; EC 2.7.7.7]
- RAH42_06070: DNA polymerase III subunit delta' [K02341; EC 2.7.7.7]
- RAH42_09310: DNA-binding protein [K02340; EC 2.7.7.7]
- dnaN (RAH42_00845): DNA polymerase III subunit beta [K02338; EC 2.7.7.7]
- dnaB (RAH42_03640): replicative DNA helicase [K02314; EC 5.6.2.3]
- dnaG (RAH42_11280): DNA primase [K02316; EC 2.7.7.101]
- ssb (RAH42_03620): single-stranded DNA-binding protein [K03111]
- RAH42_12565: histidine phosphatase family protein [K22316; EC 3.1.26.4, 3.1.3.73]
- RAH42_05815: ribonuclease HII [K03470; EC 3.1.26.4]
- RAH42_06735: DNA polymerase [K02335; EC 2.7.7.7]
- ligA (RAH42_05290): NAD-dependent DNA ligase LigA [K01972; EC 6.5.1.2]
